Organism: Brachypodium distachyon
Source: PlantRegMap
Method: promoter motif matches that lie in conserved elements or pass the FunTFBS conservation filter

Targets with a functional binding site (FunTFBS) (15):
Bradi1g23555, Bradi1g26440, Bradi1g28940, Bradi1g47097, Bradi1g63560, Bradi2g04117, Bradi2g07284, Bradi2g18270, Bradi2g19420, Bradi2g46490, Bradi2g60765, Bradi3g43941, Bradi3g47413, Bradi3g54190, Bradi4g05479

Targets with a motif in a conserved element (57):
Bradi1g12660, Bradi1g13550, Bradi1g14530, Bradi1g17580, Bradi1g17740, Bradi1g20550, Bradi1g26170, Bradi1g33430, Bradi1g42530, Bradi1g45695, Bradi1g46110, Bradi1g49180, Bradi1g49316, Bradi1g54970, Bradi1g65841, Bradi1g68131, Bradi1g70860, Bradi1g77075, Bradi2g03617, Bradi2g03631, Bradi2g06450, Bradi2g06460, Bradi2g06832, Bradi2g18130, Bradi2g18142,
Bradi2g20830, Bradi2g22360, Bradi2g22700, Bradi2g31576, Bradi2g37740, Bradi2g42830, Bradi2g47600, Bradi2g54000, Bradi2g54240, Bradi2g57807, Bradi2g57967, Bradi2g59370, Bradi3g27300, Bradi3g31460, Bradi3g33710, Bradi3g42461, Bradi3g50790, Bradi3g52260, Bradi3g56240, Bradi4g00747, Bradi4g02556, Bradi4g03713, Bradi4g04725, Bradi4g04730, Bradi4g09512,
Bradi4g19207, Bradi4g32720, Bradi5g01010, Bradi5g07930, Bradi5g17027, Bradi5g18750, Bradi5g25850

Regulon: Bradi1g44520 targets
